Organism: Pandoraea communis. Proteins placed by automatic annotation (unreviewed entries).

Other members. Genes: lspA (PCO31111_01610, A0A5E4TVH9)

Pathway: lipoprotein biosynthesis (signal peptide cleavage) (protein modification) in Pandoraea communis.
